Tricarboxylic acid cycle in Bicyclus anynana

Class: Carbohydrate metabolism. Proteins placed by automatic annotation (unreviewed entries).

Sub-pathway: isocitrate from oxaloacetate
Step 1 of 2: citrate synthase (unknown stereospecificity) (EC 2.3.3.16); citrate (Si)-synthase (EC 2.3.3.1). Genes: LOC112053528 (A0A6J1NLV4)
  oxaloacetate + acetyl-CoA + H2O = citrate + CoA + H(+) [RHEA:16845]

Sub-pathway: succinate from succinyl-CoA (ligase route)
Step 1 of 1: succinate--CoA ligase (ADP-forming) (EC 6.2.1.5); succinate--CoA ligase (GDP-forming) (EC 6.2.1.4). Genes: LOC112047279 (A0A6J1N4V5), LOC112050670 (A0A6J1NAH7)
  succinate + ATP + CoA = succinyl-CoA + ADP + phosphate [RHEA:17661]
  GTP + succinate + CoA = succinyl-CoA + GDP + phosphate [RHEA:22120]
Step 1 of 1: succinate--CoA ligase (GDP-forming) (EC 6.2.1.4). Genes: LOC112051781 (A0A6J1NF06)
  GTP + succinate + CoA = succinyl-CoA + GDP + phosphate [RHEA:22120]

Sub-pathway: fumarate from succinate (eukaryal route)
Step 1 of 1: succinate dehydrogenase (EC 1.3.5.1). Genes: LOC112050282 (A0A6J1NBJ2), LOC112057102 (A0A6J1P6F7)
  a quinone + succinate = fumarate + a quinol [RHEA:40523]
